Chondroitin sulfate biosynthesis in Sylvia borin

Class: Glycan metabolism. Proteins placed by automatic annotation (unreviewed entries).

Member: protein xylosyltransferase (EC 2.4.2.26). Genes: Xylt2 (SYLBOR_R05935, A0A7L1F082), Xylt1 (SYLBOR_R10854, A0A7L1FI43)
  L-seryl-[protein] + UDP-alpha-D-xylose = 3-O-(beta-D-xylosyl)-L-seryl-[protein] + UDP + H(+) [RHEA:50192]
